lipoate biosynthesis and incorporation I

Organism: Dianthus caryophyllus
Source: CarnationCyc enzyme list, placed on PMN pathways by enzyme name (computationally predicted pathway/genome database)

Reactions in order:
1. an octanoyl-[acp] + a [lipoyl-carrier protein]-L-lysine => a [lipoyl-carrier protein] N6-octanoyl-L-lysine + a soluble [acyl-carrier protein] + H+ (EC 2.3.1.181; RXN0-947)
   enzyme: octanoyl transferase, encoded by DCA6890, DCA7819, DCA46854
2. 2 S-adenosyl-L-methionine + a [lipoyl-carrier protein] N6-octanoyl-L-lysine + an [Fe-S] cluster scaffold protein carrying a [4Fe-4S]+2 cluster + 6 H+ + 2 reduced ferredoxin [iron-sulfur] cluster => a [lipoyl-carrier protein]-N6-[(R)-dihydrolipoyl]-L-lysine + 2 5'-deoxyadenosine + 2 L-methionine + an [Fe-S] cluster scaffold protein + 2 S2- + 4 Fe2+ + 2 oxidized ferredoxin [iron-sulfur] cluster (EC 2.8.1.8; RXN0-949)
   enzyme: lipoyl synthase, encoded by DCA54686, DCA54687, DCA40582, DCA9328, DCA9329

Genes (8): DCA6890, DCA7819, DCA46854, DCA54686, DCA54687, DCA40582, DCA9328, DCA9329

Identifier: PWY0-501
Pathway class: Lipoate Biosynthesis and Salvage
Linked pathways: an octanoyl-[acp] -> palmitate biosynthesis II (bacteria and plants); an octanoyl-[acp] -> palmitate biosynthesis II (bacteria and plants)
Evidence in the reference record: experimental

Summary (from the reference record of this pathway):
In Arabidopsis, elements of the pathway for lipoate biosynthesis appear to be present in both chloroplasts and mitochondria [PMID 12062419]. Lipoate synthase is found in both of these organelles [PMID 9808738, 12062419]. There is also evidence that octanoyl-ACP is produced in spinach [PMID 1988450] and pea [PMID 10671542].
